Organism: Triticum turgidum
Source: MapMan bin assignment (PLAZA 5.0)

Subunit alpha (4):
TRITD4Bv1G130740, TRITD5Av1G236140, TRITD4Av1G040170, TRITD5Bv1G235290

Subunit beta (3):
TRITD2Bv1G163530, TRITD3Av1G009750, TRITD3Bv1G010810

MapMan bin: Amino acid metabolism > biosynthesis > shikimate family > tryptophan > anthranilate synthase heterodimer
Identifier: 4.1.5.3.1
Parent bin: Amino acid metabolism > biosynthesis > shikimate family > tryptophan
Child terms with annotated genes: Amino acid metabolism > biosynthesis > shikimate family > tryptophan > anthranilate synthase heterodimer > subunit alpha (4); Amino acid metabolism > biosynthesis > shikimate family > tryptophan > anthranilate synthase heterodimer > subunit beta (3)
